Organism: Lonepinella koalarum. Proteins placed by automatic annotation (unreviewed entries).

Sub-pathway: S-adenosyl-L-methionine from L-methionine
Step 1 of 1: methionine adenosyltransferase (EC 2.5.1.6). Genes: metK (EV692_1040, A0A4V2PUE5)
  L-methionine + ATP + H2O = S-adenosyl-L-methionine + phosphate + diphosphate [RHEA:21080]

Pathway: S-adenosyl-L-methionine biosynthesis (amino-acid biosynthesis) in Lonepinella koalarum.
